Lipoprotein biosynthesis (N-acyl transfer) in Leptospira neocaledonica

Class: Protein modification. Proteins placed by automatic annotation (unreviewed entries).

Member: apolipoprotein N-acyltransferase (EC 2.3.1.269). Genes: lnt (CH365_07875, A0A2M9ZZK6), lnt (CH365_05335, A0A2N0A0M0)
  N-terminal S-1,2-diacyl-sn-glyceryl-L-cysteinyl-[lipoprotein] + a glycerophospholipid = N-acyl-S-1,2-diacyl-sn-glyceryl-L-cysteinyl-[lipoprotein] + a 2-acyl-sn-glycero-3-phospholipid + H(+) [RHEA:48228]
